Lipoprotein biosynthesis (signal peptide cleavage) in Parascardovia denticolens DSM 10105 = JCM 12538

Class: Protein modification. Proteins placed by automatic annotation (unreviewed entries).

Other members. Genes: lspA (HMPREF0620_1238, E6K0G0)
